Gluconeogenesis in Saccharomonospora viridis DSM 43017

Genome GCF_000023865.1 (Actinomycetota); 2 of 6 orthologous groups present.

- PckG, Phosphoenolpyruvate carboxykinase, GTP-dependent (COG1274; EC 4.1.1.32): SVIR_RS19155 (WP_015788159.1, 608 aa)
  oxaloacetate + GTP = phosphoenolpyruvate + GDP + CO2
- SuhB, Archaeal fructose-1,6-bisphosphatase (COG0483; EC 3.1.3.11): SVIR_RS02925 (WP_012796097.1, 270 aa), SVIR_RS11860 (WP_015786737.1, 275 aa), SVIR_RS14810 (WP_015787318.1, 265 aa)
  beta-D-fructose 1,6-bisphosphate + H2O = beta-D-fructose 6-phosphate + phosphate
Not found in this genome: PpsA (COG0574), PckA (COG1866), Fbp (COG0158), FbpC (COG3855)
